Acetyl-CoA biosynthesis in Rubrivivax gelatinosus IL144

Class: Metabolic intermediate biosynthesis. Proteins placed by automatic annotation (unreviewed entries).

Sub-pathway: acetyl-CoA from acetate
Step 1 of 2: acetate kinase (EC 2.7.2.1). Genes: ackA (RGE_01430, I0HKF1), ackA (RGE_03890, I0HL47), ackA (RGE_09960, I0HMV0), ackA (RGE_17520, I0HQ06)
  acetate + ATP = acetyl phosphate + ADP [RHEA:11352]
Step 2 of 2: phosphate acetyltransferase (EC 2.3.1.8). Genes: pta (RGE_09970, I0HMV1)
  acetyl-CoA + phosphate = acetyl phosphate + CoA [RHEA:19521]
